L-arginine biosynthesis in Isoptericola sediminis

Class: Amino-acid biosynthesis. Proteins placed by automatic annotation (unreviewed entries).

Sub-pathway: N(2)-acetyl-L-ornithine from L-glutamate
Step 1 of 4: amino-acid N-acetyltransferase (EC 2.3.1.1); glutamate N-acetyltransferase (EC 2.3.1.35). Genes: argJ (HLI28_11435, A0A849K7Y9)
  L-glutamate + acetyl-CoA = N-acetyl-L-glutamate + CoA + H(+) [RHEA:24292]
  N(2)-acetyl-L-ornithine + L-glutamate = N-acetyl-L-glutamate + L-ornithine [RHEA:15349]
Step 2 of 4: acetylglutamate kinase (EC 2.7.2.8). Genes: argB (HLI28_11430, A0A849K496)
  N-acetyl-L-glutamate + ATP = N-acetyl-L-glutamyl 5-phosphate + ADP [RHEA:14629]
Step 3 of 4: N-acetyl-gamma-glutamyl-phosphate reductase (EC 1.2.1.38). Genes: argC (HLI28_11440, A0A849K6T0)
  N-acetyl-L-glutamate 5-semialdehyde + phosphate + NADP(+) = N-acetyl-L-glutamyl 5-phosphate + NADPH + H(+) [RHEA:21588]
Step 4 of 4: acetylornithine transaminase (EC 2.6.1.11). Genes: argD (HLI28_11425, A0A849KA76)
  N(2)-acetyl-L-ornithine + 2-oxoglutarate = N-acetyl-L-glutamate 5-semialdehyde + L-glutamate [RHEA:18049]

Sub-pathway: carbamoyl phosphate from bicarbonate
Step 1 of 1: carbamoyl-phosphate synthase (glutamine-hydrolyzing) (EC 6.3.5.5). Genes: carA (HLI28_14510, A0A849KJ54)
  hydrogencarbonate + L-glutamine + 2 ATP + H2O = carbamoyl phosphate + L-glutamate + 2 ADP + phosphate + 2 H(+) [RHEA:18633]
  L-glutamine + H2O = L-glutamate + NH4(+) [RHEA:15889]
Step 1 of 1: carbamoyl-phosphate synthase (glutamine-hydrolyzing) (EC 6.3.5.5); carbamoyl-phosphate synthase (ammonia) (EC 6.3.4.16). Genes: carB (HLI28_14515, A0A849K1X5)
  hydrogencarbonate + L-glutamine + 2 ATP + H2O = carbamoyl phosphate + L-glutamate + 2 ADP + phosphate + 2 H(+) [RHEA:18633]
  hydrogencarbonate + NH4(+) + 2 ATP = carbamoyl phosphate + 2 ADP + phosphate + 2 H(+) [RHEA:18029]

Sub-pathway: L-arginine from L-ornithine and carbamoyl phosphate
Step 2 of 3: argininosuccinate synthase (EC 6.3.4.5). Genes: argG (HLI28_11410, A0A849K030)
  L-citrulline + L-aspartate + ATP = 2-(N(omega)-L-arginino)succinate + AMP + diphosphate + H(+) [RHEA:10932]
Step 3 of 3: argininosuccinate lyase (EC 4.3.2.1). Genes: argH (HLI28_11405, A0A849KHP4)
  2-(N(omega)-L-arginino)succinate = fumarate + L-arginine [RHEA:24020]

Not placed at a step:
Other members. Genes: argR (HLI28_11415, A0A849K8P6)
